# Nucleotide excision repair - Humisphaera borealis
KEGG pathway hbs03420
Organism: Humisphaera borealis (Prokaryotes > Bacteria > Planctomycetota > Humisphaera)
The steps and any description are KEGG's general ones. This genome's genes are matched to them by orthology.
Class: Genetic Information Processing > Replication and repair

Genes:
- mfd (IPV69_07215): transcription-repair coupling factor [K03723; EC 5.6.2.4]
- uvrA (IPV69_17365): excinuclease ABC subunit UvrA [K03701]
- uvrB (IPV69_18975): excinuclease ABC subunit UvrB [K03702]
- IPV69_12945: excinuclease ABC subunit UvrC [K03703]
- IPV69_00980: UvrB/UvrC motif-containing protein [K03703]
- IPV69_05810: ATP-dependent helicase [K03657; EC 5.6.2.4]
- IPV69_11780: UvrD-helicase domain-containing protein [K03657; EC 5.6.2.4]
- IPV69_18285: ATP-dependent helicase [K03657; EC 5.6.2.4]
- polA (IPV69_02670): DNA polymerase I [K02335; EC 2.7.7.7]
- ligA (IPV69_25215): NAD-dependent DNA ligase LigA [K01972; EC 6.5.1.2]
